Riboflavin biosynthesis in Colletotrichum sidae

Class: Cofactor biosynthesis. Proteins placed by automatic annotation (unreviewed entries).

Sub-pathway: 2-hydroxy-3-oxobutyl phosphate from D-ribulose 5-phosphate
Step 1 of 1: 3,4-dihydroxy-2-butanone-4-phosphate synthase (EC 4.1.99.12). Genes: RIB3 (C8034_v001413, A0A4R8TDF8)
  D-ribulose 5-phosphate = (2S)-2-hydroxy-3-oxobutyl phosphate + formate + H(+) [RHEA:18457]

Sub-pathway: riboflavin from 2-hydroxy-3-oxobutyl phosphate and 5-amino-6-(D-ribitylamino)uracil
Step 1 of 2: 6,7-dimethyl-8-ribityllumazine synthase (EC 2.5.1.78). Genes: C8034_v010221 (A0A4R8TEZ1)
  (2S)-2-hydroxy-3-oxobutyl phosphate + 5-amino-6-(D-ribitylamino)uracil = 6,7-dimethyl-8-(1-D-ribityl)lumazine + phosphate + 2 H2O + H(+) [RHEA:26152]
